Pectin degradation in Polaribacter aquimarinus

Class: Glycan metabolism. Proteins placed by automatic annotation (unreviewed entries).

Sub-pathway: 2-dehydro-3-deoxy-D-gluconate from pectin
Step 4 of 5: 5-dehydro-4-deoxy-D-glucuronate isomerase (EC 5.3.1.17). Genes: kduI (DIS07_02700, A0A2U2JEM1)
  5-dehydro-4-deoxy-D-glucuronate = 3-deoxy-D-glycero-2,5-hexodiulosonate [RHEA:23896]
